Fatty acid biosynthesis in Clostridium oryzae

Class: Lipid metabolism. Proteins placed by automatic annotation (unreviewed entries).

Member: beta-ketoacyl-[acyl-carrier-protein] synthase III (EC 2.3.1.180); branched-chain beta-ketoacyl-[acyl-carrier-protein] synthase (EC 2.3.1.300). Genes: fabH_2 (CLORY_11130, A0A1V4IUY9)
  malonyl-[ACP] + acetyl-CoA + H(+) = 3-oxobutanoyl-[ACP] + CO2 + CoA [RHEA:12080]
  2-methylpropanoyl-CoA + malonyl-[ACP] + H(+) = 4-methyl-3-oxopentanoyl-[ACP] + CO2 + CoA [RHEA:42268]
  3-methylbutanoyl-CoA + malonyl-[ACP] + H(+) = 5-methyl-3-oxohexanoyl-[ACP] + CO2 + CoA [RHEA:42272]
  (2S)-2-methylbutanoyl-CoA + malonyl-[ACP] + H(+) = (4S)-4-methyl-3-oxohexanoyl-[ACP] + CO2 + CoA [RHEA:42276]
Member: 3-oxoacyl-[acyl-carrier-protein] reductase (EC 1.1.1.100). Genes: fabG_3 (CLORY_11170, A0A1V4IUL6)
  a (3R)-hydroxyacyl-[ACP] + NADP(+) = a 3-oxoacyl-[ACP] + NADPH + H(+) [RHEA:17397]
Member: trans-2-enoyl-CoA reductase (NAD(+)) (EC 1.3.1.44). Genes: fabV (CLORY_35540, A0A1V4IG30)
  a 2,3-saturated acyl-CoA + NAD(+) = a (2E)-enoyl-CoA + NADH + H(+) [RHEA:18177]
Member: beta-ketoacyl-[acyl-carrier-protein] synthase I (EC 2.3.1.41); beta-ketoacyl-[acyl-carrier-protein] synthase II (EC 2.3.1.179). Genes: fabF_2 (CLORY_35330, A0A1V4IF19), fabF_1 (CLORY_11180, A0A1V4IUW8)
  a fatty acyl-[ACP] + malonyl-[ACP] + H(+) = a 3-oxoacyl-[ACP] + holo-[ACP] + CO2 [RHEA:22836]
  (9Z)-hexadecenoyl-[ACP] + malonyl-[ACP] + H(+) = 3-oxo-(11Z)-octadecenoyl-[ACP] + holo-[ACP] + CO2 [RHEA:55040]
Other members. Genes: acpP_2 (CLORY_20830, A0A1V4IQL8), accB (CLORY_11190, A0A1V4IU91), acpP_1 (CLORY_11140, A0A1V4IUJ7)
